# Retinol metabolism - Triplophysa dalaica
KEGG pathway tdw00830
Organism: Triplophysa dalaica (Eukaryotes > Animals > Fishes > Cypriniformes)
Projected from a reference pathway through KEGG orthologs, so not all of it need apply to this organism.
Class: Metabolism > Metabolism of cofactors and vitamins

[Reactions]
- beta-Carotene => Retinal. beta-Carotene + Oxygen <=> 2 Retinal (R00032, EC 1.13.11.63). Catalysed by beta-carotene 15,15'-dioxygenase: bco1 (130423919), bco1l (130424531).
- Retinal => Retinoate. Retinal + NAD+ + H2O <=> Retinoate + NADH + H+ (R02123, EC 1.2.1.36). Catalysed by retinal dehydrogenase: aldh1a3 (130413398), aldh1a2 (130417906).
- Retinoate => all-trans-Retinoyl-beta-glucuronide. Retinoate + UDP-glucuronate <=> all-trans-Retinoyl-beta-glucuronide + UDP (R02902, EC 2.4.1.17). Catalysed by glucuronosyltransferase: 130414120, 130417089, 130417112, 130419937, ugt5g1 (130426546), 130435367, 130435369, ugt5f1 (130435468).
- Retinoate => all-trans-18-Hydroxyretinoic acid. Retinoate + [Reduced NADPH---hemoprotein reductase] + Oxygen <=> all-trans-18-Hydroxyretinoic acid + [Oxidized NADPH---hemoprotein reductase] + H2O (R08390, EC 1.14.14.-). Catalysed by cytochrome P450 family 26 subfamily A: cyp26a1 (130439061); cytochrome P450 family 26 subfamily B: cyp26b1 (130425919); cytochrome P450 family 26 subfamily C: cyp26c1 (130436965).
- Retinoate => all-trans-4-Hydroxyretinoic acid. Retinoate + [Reduced NADPH---hemoprotein reductase] + Oxygen <=> all-trans-4-Hydroxyretinoic acid + [Oxidized NADPH---hemoprotein reductase] + H2O (R08392, EC 1.14.14.-). Catalysed by cytochrome P450 family 26 subfamily A: cyp26a1; cytochrome P450 family 26 subfamily B: cyp26b1; cytochrome P450 family 26 subfamily C: cyp26c1.
- Retinal => Retinoate. Retinal + Oxygen + H2O <=> Retinoate + Hydrogen peroxide (R02125, EC 1.2.3.1). Catalysed by aldehyde oxidase: aox6 (130429466), aox5 (130429468).
- 11-cis-Retinal <=> 11-cis-Retinol. 11-cis-Retinol + NAD+ <=> 11-cis-Retinal + NADH + H+ (R03048, EC 1.1.1.-). Catalysed by retinol dehydrogenase 10: rdh10a (130413578), rdh10b (130418120).
- 11-cis-Retinol => 11-cis-Retinyl palmitate. Palmitoyl-CoA + 11-cis-Retinol <=> CoA + 11-cis-Retinyl palmitate (R08381, EC 2.3.1.76). Catalysed by diacylglycerol O-acyltransferase 1: dgat1a (130415747), dgat1b (130433203).
- 11-cis-Retinol => 11-cis-Retinyl palmitate. Palmitoylphosphatidylcholine + 11-cis-Retinol <=> 11-cis-Retinyl palmitate + 2-Acyl-sn-glycero-3-phosphocholine (R08389, EC 2.3.1.135). Catalysed by phosphatidylcholine-retinol O-acyltransferase: 130407266, lrata (130408251), lratb.2 (130439054).
- 11-cis-Retinal <=> 11-cis-Retinol. 11-cis-Retinol + NADP+ <=> 11-cis-Retinal + NADPH + H+ (R08380, EC 1.1.1.-). Catalysed by retinol dehydrogenase 10: rdh10a, rdh10b.
- 9-cis-Retinal => 9-cis-Retinoic acid. 9-cis-Retinal + Oxygen + H2O <=> 9-cis-Retinoic acid + Hydrogen peroxide (R08384, EC 1.2.3.1). Catalysed by aldehyde oxidase: aox6, aox5.
- 9-cis-Retinal => 9-cis-Retinoic acid. 9-cis-Retinal + NAD+ + H2O <=> 9-cis-Retinoic acid + NADH + H+ (R08385, EC 1.2.1.36). Catalysed by retinal dehydrogenase: aldh1a3, aldh1a2.
- 9-cis-Retinol <=> 9-cis-Retinal. 9-cis-Retinol + NADP+ <=> 9-cis-Retinal + NADPH + H+ (R08383, EC 1.1.1.-). Catalysed by dehydrogenase/reductase SDR family member 4: dhrs4 (130416169); retinol dehydrogenase 12: rdh12l (130413170), si:dkey-73n8.3 (130413449), zgc:112332 (130413450), crdh (130415876), si:dkey-94e7.2 (130417791), si:ch211-107o10.3 (130420144), rdh12 (130431337), crdhl (130432853).
- Retinol <=> Retinal. Retinol + NAD+ <=> Retinal + NADH + H+ (R02124, EC 1.1.1.1, 1.1.1.105). Catalysed by S-(hydroxymethyl)glutathione dehydrogenase / alcohol dehydrogenase: 130431369, 130437642, adh5 (130437918); all-trans-retinol dehydrogenase (NAD+): sdr16c5a (130417732), sdr16c5b (130418377), si:dkey-221h15.4 (130434376); dehydrogenase/reductase SDR family member 7C: dhrs7ca (130426508), dhrs7cb (130439121).
- Retinol => Retinyl ester. Acyl-CoA + Retinol <=> CoA + Retinyl ester (R02366, EC 2.3.1.76). Catalysed by diacylglycerol O-acyltransferase 1: dgat1a, dgat1b.
- Retinyl ester => Retinol. Retinyl palmitate + H2O <=> Retinol + Hexadecanoic acid (R02368, EC 3.1.1.-). Catalysed by patatin-like phospholipase domain-containing protein 4: pnpla4 (130436658).
- Retinol <=> Retinyl palmitate. Palmitoyl-CoA + Retinol <=> CoA + Retinyl palmitate (R02367, EC 2.3.1.76). Catalysed by diacylglycerol O-acyltransferase 1: dgat1a, dgat1b.
- Retinol => all-trans-13,14-Dihydroretinol. all-trans-13,14-Dihydroretinol + Acceptor <=> Retinol + Reduced acceptor (R07163, EC 1.3.99.23). Catalysed by all-trans-retinol 13,14-reductase: 130407045, retsat.2 (130426208), 130427935, si:ch1073-13h15.3 (130439250).
- Retinol <=> Retinal. Retinol + NADP+ <=> Retinal + NADPH + H+ (R08379, EC 1.1.1.300, 1.1.1.-). Catalysed by short-chain dehydrogenase/reductase 3: dhrs3a (130409438), dhrs3b (130410748); dehydrogenase/reductase SDR family member 4: dhrs4; retinol dehydrogenase 8: zgc:109982 (130424794), rdh8a (130426929); retinol dehydrogenase 10: rdh10a, rdh10b; retinol dehydrogenase 12: rdh12l, si:dkey-73n8.3, zgc:112332, crdh, si:dkey-94e7.2, si:ch211-107o10.3, rdh12, crdhl.
- Retinol => Retinyl ester. Phosphatidylcholine + Retinol <=> 2-Acyl-sn-glycero-3-phosphocholine + Retinyl ester (R08387, EC 2.3.1.135). Catalysed by phosphatidylcholine-retinol O-acyltransferase: 130407266, lrata, lratb.2.
- Retinyl ester => 11-cis-Retinol. Retinyl ester + H2O <=> 11-cis-Retinol + Fatty acid (R08388, EC 3.1.1.64). Catalysed by retinoid isomerohydrolase / lutein isomerase: rpe65a (130418097), 130440191.
- Retinol => all-trans-3,4-Didehydroretinol. Retinol + 2 Reduced adrenal ferredoxin + 2 H+ + Oxygen <=> all-trans-3,4-Didehydroretinol + 2 Oxidized adrenal ferredoxin + 2 H2O (R11952, EC 1.14.19.53). Catalysed by all-trans-retinol 3,4-desaturase: cyp27c1 (130424729).
